Cysteine biosynthesis in Algicella marina 9Alg 56

Genome GCF_009931615.1 (Alphaproteobacteria); 6 of 8 orthologous groups present.

- MET3, Sulfate adenylyltransferase small subunit (COG2046; EC 2.7.7.4): GO499_RS16255 (WP_161863163.1, 568 aa)
- CysC, Adenylylsulfate kinase (COG0529; EC 2.7.1.25): GO499_RS16255 (WP_161863163.1, 568 aa)
- CysH, Phosphoadenylyl sulfate (PAPS) reductase (COG0175; EC 1.8.4.8): GO499_RS15045 (WP_284154766.1, 244 aa)
- CysI, Sulfite reductase beta subunit (hemoprotein) (COG0155; EC 1.8.1.2): GO499_RS15040 (WP_161862944.1, 552 aa)
- CysE, Serine acetyltransferase (COG1045; EC 2.3.1.30): GO499_RS02285 (WP_284154866.1, 151 aa), GO499_RS04845 (WP_161861134.1, 272 aa), GO499_RS19185 (WP_284154823.1, 206 aa)
- CysK, Cysteine synthase (COG0031; EC 2.5.1.47): GO499_RS09735 (WP_161862011.1, 346 aa)
Not found in this genome: CysN (COG2895), CysJ (COG0369)
